Carbohydrate-active enzymes of one genome, by CAZy family (locus or protein name [GenBank protein]).
Glycoside Hydrolases (GH) in 1 proteins

GH33 (1): ENVG_00100 [AEO97996.1]

This is Emiliania huxleyi virus 84.